Organism: Glaciimonas soli. Proteins placed by automatic annotation (unreviewed entries).

Sub-pathway: (R)-pantoate from 3-methyl-2-oxobutanoate
Step 1 of 2: 3-methyl-2-oxobutanoate hydroxymethyltransferase (EC 2.1.2.11). Genes: panB (GEV47_15875, A0A843YRI1)
  (6R)-5,10-methylene-5,6,7,8-tetrahydrofolate + 3-methyl-2-oxobutanoate + H2O = 2-dehydropantoate + (6S)-5,6,7,8-tetrahydrofolate [RHEA:11824]
Step 2 of 2: 2-dehydropantoate 2-reductase (EC 1.1.1.169). Genes: GEV47_17975 (A0A843YYL8)
  (R)-pantoate + NADP(+) = 2-dehydropantoate + NADPH + H(+) [RHEA:16233]

Sub-pathway: beta-alanine from L-aspartate
Step 1 of 1: aspartate 1-decarboxylase (EC 4.1.1.11). Genes: panD (GEV47_17040, A0A843YXI7)
  L-aspartate + H(+) = beta-alanine + CO2 [RHEA:19497]

Sub-pathway: (R)-pantothenate from (R)-pantoate and beta-alanine
Step 1 of 1: pantoate--beta-alanine ligase (AMP-forming) (EC 6.3.2.1). Genes: panC (GEV47_04595, A0A843YRS2)
  (R)-pantoate + beta-alanine + ATP = (R)-pantothenate + AMP + diphosphate + H(+) [RHEA:10912]

Pathway: (R)-pantothenate biosynthesis (cofactor biosynthesis) in Glaciimonas soli.
